Valine, leucine and isoleucine degradation in Trichoplax adhaerens
Subsystem of Path2Models BMID000000141392, a genome-scale metabolic model of Trichoplax adhaerens. It holds 37 reactions and 37 genes.
The model assigns no subsystems; reactions are grouped by the KEGG pathway of their KEGG reaction, so a group may be only a fragment of its pathway. Arrows are two-way because the pipeline did not curate directions.

reaction | equation | compartment | EC | gene rule | PMID
MNXR3946_i: succinyl-CoA:acetoacetate CoA-transferase | acetoacetate + succinyl-CoA(5-) <-> acetoacetyl-CoA(4-) + succinate(2-) | intracellular | 2.8.3.5 | TRIADDRAFT_64132 | -
MNXR341_i: Acetyl-CoA:acetyl-CoA C-acetyltransferase | CoA + acetoacetyl-CoA(4-) <-> 2 acetyl-CoA(4-) | intracellular | 2.3.1.16, 2.3.1.9 | TRIADDRAFT_60963 | -
MNXR2982_i: acetyl-CoA:acetoacetyl-CoA C-acetyltransferase (thioester-hydrolysing, carboxymethyl-forming) | H(+) + CoA + (3S)-3-hydroxy-3-methylglutaryl-CoA(5-) <-> acetoacetyl-CoA(4-) + H2O + acetyl-CoA(4-) | intracellular | 2.3.3.10, 4.1.3.5 | TRIADDRAFT_27878 | -
MNXR2984_i: (S)-3-hydroxy-3-methylglutaryl-CoA acetoacetate-lyase (acetyl-CoA-forming) | acetoacetate + acetyl-CoA(4-) <-> (3S)-3-hydroxy-3-methylglutaryl-CoA(5-) | intracellular | 4.1.3.4 | TRIADDRAFT_61193 | -
MNXR31881_i: (S)-3-Hydroxy-3-methylglutaryl-CoA hydro-lyase (trans-3-methylglutaconyl-CoA-forming) | H2O + 3-methylglutaconyl-CoA <-> (3S)-3-hydroxy-3-methylglutaryl-CoA(5-) | intracellular | 4.2.1.18 | TRIADDRAFT_63838 | -
MNXR342_i: acetyl-CoA:propanoyl-CoA 2-C-acetyltransferase | CoA + 2-methylacetoacetyl-CoA(4-) <-> acetyl-CoA(4-) + propionyl-CoA(4-) | intracellular | 2.3.1.16, 2.3.1.9 | TRIADDRAFT_19473 or TRIADDRAFT_37427 or TRIADDRAFT_50073 | -
MNXR4384_i: Propanoyl-CoA:carbon-dioxide ligase (ADP-forming) | H(+) + (S)-methylmalonyl-CoA(5-) + ADP + phosphate <-> ATP + bicarbonate + propionyl-CoA(4-) | intracellular | 6.4.1.3 | TRIADDRAFT_49717 or TRIADDRAFT_52211 | -
MNXR35990_i: 3-Methylcrotonoyl-CoA:carbon-dioxide ligase (ADP-forming) | H(+) + ADP + phosphate + 3-methylglutaconyl-CoA <-> ATP + 3-methylbut-2-enoyl-CoA + bicarbonate | intracellular | 6.4.1.4 | TRIADDRAFT_18834 or TRIADDRAFT_37004 | -
MNXR5605_i: 3-Hydroxyisopentyl-CoA hydro-lyase | H2O + 3-methylbut-2-enoyl-CoA <-> 3-hydroxyisovaleryl-CoA | intracellular | 4.2.1.17 | TRIADDRAFT_52223 or TRIADDRAFT_58079 or TRIADDRAFT_63801 | -
MNXR54968_i: 3-methylbutanoyl-CoA:(acceptor) 2,3-oxidoreductase | H(+) + isovaleryl-CoA + FAD <-> H(+) + FADH2 + 3-methylbut-2-enoyl-CoA | intracellular | 1.3.8.4, 1.3.8.7, 1.3.99.10, 1.3.99.3 | TRIADDRAFT_27663 | -
MNXR3609_i: (S)-Methylmalonate semialdehyde:NAD+ oxidoreductase (CoA-propanoylating) | CoA + NAD(+) + (S)-methylmalonate semialdehyde <-> NADH(2-) + CO(2) + propionyl-CoA(4-) | intracellular | 1.2.1.27 | TRIADDRAFT_36962 | -
MNXR60447_i: R07603 | 2 H(+) + (S)-3-methyl-2-oxovalerate + Thiamine diphosphate <-> CO(2) + 2-Methyl-1-hydroxybutyl-TPP | intracellular | 1.2.4.4 | TRIADDRAFT_25751 or TRIADDRAFT_63370 | -
MNXR60448_i: R07604 | H(+) + [Dihydrolipoyllysine-residue (2-methylpropanoyl)transferase] S-(2-methylbutanoyl)dihydrolipoyllysine + Thiamine diphosphate <-> 2-Methyl-1-hydroxybutyl-TPP + Enzyme N6-(lipoyl)lysine | intracellular | 1.2.4.4 | TRIADDRAFT_25751 or TRIADDRAFT_63370 | -
MNXR60456_i: enzyme N6-(dihydrolipoyl)lysine:NAD+ oxidoreductase | H(+) + NADH(2-) + Enzyme N6-(lipoyl)lysine <-> dihydrolipoylprotein + NAD(+) | intracellular | 1.8.1.4 | TRIADDRAFT_63944 or TRIADDRAFT_23841 or TRIADDRAFT_61268 | -
MNXR59455_i: (S)-2-methylbutanoyl-CoA:enzyme N6-(dihydrolipoyl)lysine S-(2-methylbutanoyl)transferase | dihydrolipoylprotein + 2-methylbutanoyl-CoA <-> CoA + [Dihydrolipoyllysine-residue (2-methylpropanoyl)transferase] S-(2-methylbutanoyl)dihydrolipoyllysine | intracellular | 2.3.1.168 | TRIADDRAFT_28052 | -
MNXR15106_i: 2-methylpropanoyl-CoA:enzyme N6-(dihydrolipoyl)lysine S-(2-methylpropanoyl)transferase | dihydrolipoylprotein + isobutyryl-CoA <-> CoA + [Dihydrolipoyllysine-residue (2-methylpropanoyl)transferase] S-(2-methylpropanoyl)dihydrolipoyllysine | intracellular | 2.3.1.168 | TRIADDRAFT_28052 | -
MNXR60444_i: R07600 | H(+) + [Dihydrolipoyllysine-residue (2-methylpropanoyl)transferase] S-(2-methylpropanoyl)dihydrolipoyllysine + Thiamine diphosphate <-> 2-Methyl-1-hydroxypropyl-TPP + Enzyme N6-(lipoyl)lysine | intracellular | 1.2.4.4 | TRIADDRAFT_25751 or TRIADDRAFT_63370 | -
MNXR60443_i: R07599 | 2 H(+) + 3-methyl-2-oxobutanoate + Thiamine diphosphate <-> CO(2) + 2-Methyl-1-hydroxypropyl-TPP | intracellular | 1.2.4.4 | TRIADDRAFT_25751 or TRIADDRAFT_63370 | -
MNXR60445_i: R07601 | 2 H(+) + 4-methyl-2-oxopentanoate + Thiamine diphosphate <-> CO(2) + 3-Methyl-1-hydroxybutyl-TPP | intracellular | 1.2.4.4 | TRIADDRAFT_25751 or TRIADDRAFT_63370 | -
MNXR60446_i: R07602 | H(+) + [Dihydrolipoyllysine-residue (2-methylpropanoyl)transferase] S-(3-methylbutanoyl)dihydrolipoyllysine + Thiamine diphosphate <-> 3-Methyl-1-hydroxybutyl-TPP + Enzyme N6-(lipoyl)lysine | intracellular | 1.2.4.4 | TRIADDRAFT_25751 or TRIADDRAFT_63370 | -
MNXR15557_i: 3-methylbutanoyl-CoA:enzyme N6-(dihydrolipoyl)lysine S-(3-methylbutanoyl)transferase | dihydrolipoylprotein + isovaleryl-CoA <-> CoA + [Dihydrolipoyllysine-residue (2-methylpropanoyl)transferase] S-(3-methylbutanoyl)dihydrolipoyllysine | intracellular | 2.3.1.168 | TRIADDRAFT_28052 | -
MNXR2960_i: 3-Hydroxy-2-methylpropanoate:NAD+ oxidoreductase | 3-hydroxy-2-isobutyrate + NAD(+) <-> H(+) + NADH(2-) + (S)-methylmalonate semialdehyde | intracellular | 1.1.1.31, 1.1.1.35 | TRIADDRAFT_63801 or TRIADDRAFT_50898 | -
MNXR15472_i: (S)-Methylmalonate semialdehyde:NAD+ oxidoreductase | H2O + NAD(+) + (S)-methylmalonate semialdehyde <-> 2 H(+) + NADH(2-) + methylmalonate(2-) | intracellular | 1.2.1.3 | TRIADDRAFT_21102 or TRIADDRAFT_23891 or TRIADDRAFT_35608 or TRIADDRAFT_37388 or TRIADDRAFT_59449 | -
MNXR2909_i: (2S,3S)-3-hydroxy-2-methylbutanoyl-CoA:NAD+ oxidoreductase | H(+) + NADH(2-) + 2-methylacetoacetyl-CoA(4-) <-> (2S,3S)-3-hydroxy-2-methylbutanoyl-CoA(4-) + NAD(+) | intracellular | 1.1.1.178, 1.1.1.35 | TRIADDRAFT_22420 or TRIADDRAFT_51183 or TRIADDRAFT_63801 | -
MNXR1873_i: (2S,3S)-3-Hydroxy-2-methylbutanoyl-CoA hydro-liase | H2O + 2-methylbut-2-enoyl-CoA <-> (2S,3S)-3-hydroxy-2-methylbutanoyl-CoA(4-) | intracellular | 4.2.1.17 | TRIADDRAFT_52223 or TRIADDRAFT_58079 or TRIADDRAFT_63801 | -
MNXR5732_i: L-leucine:NAD+ oxidoreductase (deaminating) | H(+) + NADH(2-) + NH4(+) + 4-methyl-2-oxopentanoate <-> L-leucine zwitterion + H2O + NAD(+) | intracellular | 1.4.1.9 | TRIADDRAFT_61621 | -
MNXR31792_i: L-Leucine:2-oxoglutarate aminotransferase | 4-methyl-2-oxopentanoate + L-glutamate <-> L-leucine zwitterion + 2-oxoglutarate | intracellular | 2.6.1.42, 2.6.1.6, 2.6.1.67 | TRIADDRAFT_61621 | -
MNXR32586_i: L-Valine:2-oxoglutarate aminotransferase | 3-methyl-2-oxobutanoate + L-glutamate <-> L-valine zwitterion + 2-oxoglutarate | intracellular | 2.6.1.42, 2.6.1.6 | TRIADDRAFT_61621 | -
MNXR31743_i: L-Isoleucine:2-oxoglutarate aminotransferase | 2-oxoglutarate + L-isoleucine zwitterion <-> (S)-3-methyl-2-oxovalerate + L-glutamate | intracellular | 2.6.1.42, 2.6.1.67 | TRIADDRAFT_61621 | -
MNXR5949_i: L-Isoleucine:oxygen oxidoreductase (deaminating) | H2O + L-isoleucine zwitterion + dioxygen <-> NH4(+) + hydrogen peroxide + (S)-3-methyl-2-oxovalerate | intracellular | 1.4.3.2 | TRIADDRAFT_61621 | -
MNXR14818_i: L-Valine:NAD+ oxidoreductase(deaminating) | H(+) + NADH(2-) + NH4(+) + 3-methyl-2-oxobutanoate <-> L-valine zwitterion + H2O + NAD(+) | intracellular | 1.4.1.23, 1.4.1.9 | TRIADDRAFT_61621 | -
MNXR30457_i: L-3-amino-isobutanoate:2-oxoglutarate aminotransferase | 2-oxoglutarate + (S)-3-aminoisobutyric acid zwitterion <-> L-glutamate + (S)-methylmalonate semialdehyde | intracellular | 2.6.1.22 | TRIADDRAFT_60215 | -
MNXR59384_i: 2-methylpropanoyl-CoA:(acceptor) 2,3-oxidoreductase | AH2 + methacrylyl-CoA <-> isobutyryl-CoA + an oxidized electron acceptor | intracellular | 1.3.8.1, 1.3.8.7, 1.3.99.-, 1.3.99.12 | TRIADDRAFT_58518 or TRIADDRAFT_33057 | -
MNXR57763_i: (S)-2-methylbutanoyl-CoA:acceptor 2,3-oxidoreductase | AH2 + 2-methylbut-2-enoyl-CoA <-> 2-methylbutanoyl-CoA + an oxidized electron acceptor | intracellular | 1.3.8.1, 1.3.8.7, 1.3.99.12, 1.3.99.2, 1.3.99.3 | TRIADDRAFT_58518 | -
MNXR3601_i: Methylmalonyl-CoA epimerase | (R)-methylmalonyl-CoA(5-) <-> (S)-methylmalonyl-CoA(5-) | intracellular | 5.1.99.1 | TRIADDRAFT_54362 | -
MNXR32870_i: (S)-3-Hydroxyisobutyryl-CoA hydro-lyase | H2O + methacrylyl-CoA <-> (S)-3-hydroxyisobutyryl-CoA | intracellular | 4.2.1.17 | TRIADDRAFT_52223 or TRIADDRAFT_58079 or TRIADDRAFT_63801 | -
MNXR32754_i: (S)-3-Hydroxyisobutyryl-CoA hydrolase | H2O + (S)-3-hydroxyisobutyryl-CoA <-> H(+) + CoA + 3-hydroxy-2-isobutyrate | intracellular | 3.1.2.4 | TRIADDRAFT_30551 | -

Genes: TRIADDRAFT_63944, TRIADDRAFT_23841, TRIADDRAFT_61268, TRIADDRAFT_60963, TRIADDRAFT_27878, TRIADDRAFT_61193, TRIADDRAFT_64132, TRIADDRAFT_25751, TRIADDRAFT_63370, TRIADDRAFT_63838, TRIADDRAFT_18834, TRIADDRAFT_37004, TRIADDRAFT_52223, TRIADDRAFT_58079, TRIADDRAFT_63801, TRIADDRAFT_27663, TRIADDRAFT_61621, TRIADDRAFT_19473, TRIADDRAFT_37427, TRIADDRAFT_50073, TRIADDRAFT_50898, TRIADDRAFT_58518, TRIADDRAFT_33057, TRIADDRAFT_28052, TRIADDRAFT_54362, TRIADDRAFT_49717, TRIADDRAFT_52211, TRIADDRAFT_21102, TRIADDRAFT_23891, TRIADDRAFT_35608, TRIADDRAFT_37388, TRIADDRAFT_59449, TRIADDRAFT_36962, TRIADDRAFT_60215, TRIADDRAFT_22420, TRIADDRAFT_51183, TRIADDRAFT_30551